A KEGG organism pathway
Organism: Micropterus salmoides (largemouth bass) (Eukaryotes > Animals > Fishes > other Teleostei)
Derived from the reference map by orthology, which does not show that the pathway is active here.

Genes:
- vsig8b (119892434): V-set and immunoglobulin domain-containing protein 8b [K06788]
- cxadr (119895046): coxsackievirus and adenovirus receptor homolog [K06788]
- 119901562: coxsackievirus and adenovirus receptor homolog [K06788]
- 119915067: coxsackievirus and adenovirus receptor homolog [K06788]

The pathway described above: Virion - Adenovirus - Micropterus salmoides (largemouth bass)
KEGG pathway msam03267
Class: Genetic Information Processing > Information processing in viruses
